A KEGG organism pathway
Organism: Mucilaginibacter rubeus (Prokaryotes > Bacteria > Bacteroidota > Mucilaginibacter)
Genes are placed on KEGG's reference pathway by orthology. The organism may not use every step.

## Reaction sequence 1
1. Acetyl-[acyl-carrier protein] + Malonyl-[acyl-carrier protein] => Acetoacetyl-[acp]. Acetyl-[acyl-carrier protein] + Malonyl-[acyl-carrier protein] <=> Acetoacetyl-[acp] + CO2 + Acyl-carrier protein (R04355, EC 2.3.1.179, 2.3.1.41). Catalysed by 3-oxoacyl-[acyl-carrier-protein] synthase I: DEO27_024685, DEO27_024715, DEO27_024735; 3-oxoacyl-[acyl-carrier-protein] synthase II: fabF (DEO27_026570), fabF (DEO27_014865).
2. Acetoacetyl-[acp] <=> (3R)-3-Hydroxybutanoyl-[acyl-carrier protein]. (3R)-3-Hydroxybutanoyl-[acyl-carrier protein] + NADP+ <=> Acetoacetyl-[acp] + NADPH + H+ (R04533, EC 1.1.1.100). Catalysed by 3-oxoacyl-[acyl-carrier protein] reductase: DEO27_022860, DEO27_022865, DEO27_011965, fabG (DEO27_030235), fabG (DEO27_024680), DEO27_024905, DEO27_016920, DEO27_017090, DEO27_021550.
3. (3R)-3-Hydroxybutanoyl-[acyl-carrier protein] <=> But-2-enoyl-[acyl-carrier protein]. (3R)-3-Hydroxybutanoyl-[acyl-carrier protein] <=> But-2-enoyl-[acyl-carrier protein] + H2O (R04428, EC 4.2.1.59). Catalysed by 3-hydroxyacyl-[acyl-carrier-protein] dehydratase: DEO27_024760; UDP-3-O-[3-hydroxymyristoyl] N-acetylglucosamine deacetylase / 3-hydroxyacyl-[acyl-carrier-protein] dehydratase: DEO27_025815.
4. But-2-enoyl-[acyl-carrier protein] <=> Butyryl-[acp]. Butyryl-[acp] + NAD+ <=> But-2-enoyl-[acyl-carrier protein] + NADH + H+ (R04429, EC 1.3.1.9). Catalysed by enoyl-[acyl-carrier protein] reductase I: DEO27_000150. Alternatively: Butyryl-[acp] + NADP+ <=> But-2-enoyl-[acyl-carrier protein] + NADPH + H+ (R04430, EC 1.3.1.10). Catalysed by enoyl-[acyl-carrier protein] reductase I: DEO27_000150.
5. Butyryl-[acp] + Malonyl-[acyl-carrier protein] => 3-Oxohexanoyl-[acp]. Butyryl-[acp] + Malonyl-[acyl-carrier protein] <=> 3-Oxohexanoyl-[acp] + CO2 + Acyl-carrier protein (R04952, EC 2.3.1.179, 2.3.1.41). Catalysed by 3-oxoacyl-[acyl-carrier-protein] synthase I: DEO27_024685, DEO27_024715, DEO27_024735; 3-oxoacyl-[acyl-carrier-protein] synthase II: fabF.
6. 3-Oxohexanoyl-[acp] <=> (3R)-3-Hydroxyhexanoyl-[acyl-carrier protein]. (3R)-3-Hydroxyhexanoyl-[acyl-carrier protein] + NADP+ <=> 3-Oxohexanoyl-[acp] + NADPH + H+ (R04953, EC 1.1.1.100). Catalysed by 3-oxoacyl-[acyl-carrier protein] reductase: DEO27_022860, DEO27_022865, DEO27_011965, fabG, DEO27_024905, DEO27_016920, DEO27_017090, DEO27_021550.
7. (3R)-3-Hydroxyhexanoyl-[acyl-carrier protein] <=> trans-Hex-2-enoyl-[acp]. (3R)-3-Hydroxyhexanoyl-[acyl-carrier protein] <=> trans-Hex-2-enoyl-[acp] + H2O (R04954, EC 4.2.1.59). Catalysed by 3-hydroxyacyl-[acyl-carrier-protein] dehydratase: DEO27_024760; UDP-3-O-[3-hydroxymyristoyl] N-acetylglucosamine deacetylase / 3-hydroxyacyl-[acyl-carrier-protein] dehydratase: DEO27_025815.
8. trans-Hex-2-enoyl-[acp] <=> Hexanoyl-[acp]. Hexanoyl-[acp] + NAD+ <=> trans-Hex-2-enoyl-[acp] + NADH + H+ (R04955, EC 1.3.1.9). Catalysed by enoyl-[acyl-carrier protein] reductase I: DEO27_000150. Alternatively: Hexanoyl-[acp] + NADP+ <=> trans-Hex-2-enoyl-[acp] + NADPH + H+ (R04956, EC 1.3.1.10). Catalysed by enoyl-[acyl-carrier protein] reductase I: DEO27_000150.
9. Hexanoyl-[acp] + Malonyl-[acyl-carrier protein] => 3-Oxooctanoyl-[acp]. Hexanoyl-[acp] + Malonyl-[acyl-carrier protein] <=> 3-Oxooctanoyl-[acp] + CO2 + Acyl-carrier protein (R04957, EC 2.3.1.179, 2.3.1.41). Catalysed by 3-oxoacyl-[acyl-carrier-protein] synthase I: DEO27_024685, DEO27_024715, DEO27_024735; 3-oxoacyl-[acyl-carrier-protein] synthase II: fabF.
10. 3-Oxooctanoyl-[acp] <=> (3R)-3-Hydroxyoctanoyl-[acyl-carrier protein]. (3R)-3-Hydroxyoctanoyl-[acyl-carrier protein] + NADP+ <=> 3-Oxooctanoyl-[acp] + NADPH + H+ (R04536, EC 1.1.1.100). Catalysed by 3-oxoacyl-[acyl-carrier protein] reductase: DEO27_022860, DEO27_022865, DEO27_011965, fabG, DEO27_024905, DEO27_016920, DEO27_017090, DEO27_021550.
11. (3R)-3-Hydroxyoctanoyl-[acyl-carrier protein] <=> trans-Oct-2-enoyl-[acp]. (3R)-3-Hydroxyoctanoyl-[acyl-carrier protein] <=> trans-Oct-2-enoyl-[acp] + H2O (R04537, EC 4.2.1.59). Catalysed by 3-hydroxyacyl-[acyl-carrier-protein] dehydratase: DEO27_024760; UDP-3-O-[3-hydroxymyristoyl] N-acetylglucosamine deacetylase / 3-hydroxyacyl-[acyl-carrier-protein] dehydratase: DEO27_025815.
12. trans-Oct-2-enoyl-[acp] <=> Octanoyl-[acp]. Octanoyl-[acp] + NAD+ <=> trans-Oct-2-enoyl-[acp] + NADH + H+ (R04958, EC 1.3.1.9). Catalysed by enoyl-[acyl-carrier protein] reductase I: DEO27_000150. Alternatively: Octanoyl-[acp] + NADP+ <=> trans-Oct-2-enoyl-[acp] + NADPH + H+ (R04959, EC 1.3.1.10). Catalysed by enoyl-[acyl-carrier protein] reductase I: DEO27_000150.
13. Octanoyl-[acp] + Malonyl-[acyl-carrier protein] => 3-Oxodecanoyl-[acp]. Octanoyl-[acp] + Malonyl-[acyl-carrier protein] <=> 3-Oxodecanoyl-[acp] + CO2 + Acyl-carrier protein (R04960, EC 2.3.1.179, 2.3.1.41). Catalysed by 3-oxoacyl-[acyl-carrier-protein] synthase I: DEO27_024685, DEO27_024715, DEO27_024735; 3-oxoacyl-[acyl-carrier-protein] synthase II: fabF.
14. 3-Oxodecanoyl-[acp] <=> (3R)-3-Hydroxydecanoyl-[acyl-carrier protein]. (3R)-3-Hydroxydecanoyl-[acyl-carrier protein] + NADP+ <=> 3-Oxodecanoyl-[acp] + NADPH (R04534, EC 1.1.1.100). Catalysed by 3-oxoacyl-[acyl-carrier protein] reductase: DEO27_022860, DEO27_022865, DEO27_011965, fabG, DEO27_024905, DEO27_016920, DEO27_017090, DEO27_021550.
15. (3R)-3-Hydroxydecanoyl-[acyl-carrier protein] <=> trans-Dec-2-enoyl-[acp]. (3R)-3-Hydroxydecanoyl-[acyl-carrier protein] <=> trans-Dec-2-enoyl-[acp] + H2O (R04535, EC 4.2.1.59). Catalysed by 3-hydroxyacyl-[acyl-carrier-protein] dehydratase: DEO27_024760; UDP-3-O-[3-hydroxymyristoyl] N-acetylglucosamine deacetylase / 3-hydroxyacyl-[acyl-carrier-protein] dehydratase: DEO27_025815.
16. trans-Dec-2-enoyl-[acp] <=> Decanoyl-[acp]. Decanoyl-[acp] + NAD+ <=> trans-Dec-2-enoyl-[acp] + NADH + H+ (R04961, EC 1.3.1.9). Catalysed by enoyl-[acyl-carrier protein] reductase I: DEO27_000150. Alternatively: Decanoyl-[acp] + NADP+ <=> trans-Dec-2-enoyl-[acp] + NADPH + H+ (R04962, EC 1.3.1.10). Catalysed by enoyl-[acyl-carrier protein] reductase I: DEO27_000150.
17. Decanoyl-[acp] + Malonyl-[acyl-carrier protein] => 3-Oxododecanoyl-[acp]. Decanoyl-[acp] + Malonyl-[acyl-carrier protein] <=> 3-Oxododecanoyl-[acp] + CO2 + Acyl-carrier protein (R04963, EC 2.3.1.179, 2.3.1.41). Catalysed by 3-oxoacyl-[acyl-carrier-protein] synthase I: DEO27_024685, DEO27_024715, DEO27_024735; 3-oxoacyl-[acyl-carrier-protein] synthase II: fabF.
18. 3-Oxododecanoyl-[acp] <=> (3R)-3-Hydroxydodecanoyl-[acyl-carrier protein]. (3R)-3-Hydroxydodecanoyl-[acyl-carrier protein] + NADP+ <=> 3-Oxododecanoyl-[acp] + NADPH + H+ (R04964, EC 1.1.1.100). Catalysed by 3-oxoacyl-[acyl-carrier protein] reductase: DEO27_022860, DEO27_022865, DEO27_011965, fabG, DEO27_024905, DEO27_016920, DEO27_017090, DEO27_021550.
19. (3R)-3-Hydroxydodecanoyl-[acyl-carrier protein] <=> trans-Dodec-2-enoyl-[acp]. (3R)-3-Hydroxydodecanoyl-[acyl-carrier protein] <=> trans-Dodec-2-enoyl-[acp] + H2O (R04965, EC 4.2.1.59). Catalysed by 3-hydroxyacyl-[acyl-carrier-protein] dehydratase: DEO27_024760; UDP-3-O-[3-hydroxymyristoyl] N-acetylglucosamine deacetylase / 3-hydroxyacyl-[acyl-carrier-protein] dehydratase: DEO27_025815.
20. trans-Dodec-2-enoyl-[acp] <=> Dodecanoyl-[acyl-carrier protein]. Dodecanoyl-[acyl-carrier protein] + NAD+ <=> trans-Dodec-2-enoyl-[acp] + NADH + H+ (R04724, EC 1.3.1.9). Catalysed by enoyl-[acyl-carrier protein] reductase I: DEO27_000150. Alternatively: Dodecanoyl-[acyl-carrier protein] + NADP+ <=> trans-Dodec-2-enoyl-[acp] + NADPH + H+ (R04725, EC 1.3.1.10). Catalysed by enoyl-[acyl-carrier protein] reductase I: DEO27_000150.
21. Dodecanoyl-[acyl-carrier protein] + Malonyl-[acyl-carrier protein] => 3-Oxotetradecanoyl-[acp]. Dodecanoyl-[acyl-carrier protein] + Malonyl-[acyl-carrier protein] <=> 3-Oxotetradecanoyl-[acp] + CO2 + Acyl-carrier protein (R04726, EC 2.3.1.179, 2.3.1.41). Catalysed by 3-oxoacyl-[acyl-carrier-protein] synthase I: DEO27_024685, DEO27_024715, DEO27_024735; 3-oxoacyl-[acyl-carrier-protein] synthase II: fabF.
22. 3-Oxotetradecanoyl-[acp] <=> (3R)-3-Hydroxytetradecanoyl-[acyl-carrier protein]. (3R)-3-Hydroxytetradecanoyl-[acyl-carrier protein] + NADP+ <=> 3-Oxotetradecanoyl-[acp] + NADPH + H+ (R04566, EC 1.1.1.100). Catalysed by 3-oxoacyl-[acyl-carrier protein] reductase: DEO27_022860, DEO27_022865, DEO27_011965, fabG, DEO27_024905, DEO27_016920, DEO27_017090, DEO27_021550.
23. (3R)-3-Hydroxytetradecanoyl-[acyl-carrier protein] <=> trans-Tetradec-2-enoyl-[acp]. (3R)-3-Hydroxytetradecanoyl-[acyl-carrier protein] <=> trans-Tetradec-2-enoyl-[acp] + H2O (R04568, EC 4.2.1.59). Catalysed by 3-hydroxyacyl-[acyl-carrier-protein] dehydratase: DEO27_024760; UDP-3-O-[3-hydroxymyristoyl] N-acetylglucosamine deacetylase / 3-hydroxyacyl-[acyl-carrier-protein] dehydratase: DEO27_025815.
24. trans-Tetradec-2-enoyl-[acp] <=> Tetradecanoyl-[acp]. Tetradecanoyl-[acp] + NAD+ <=> trans-Tetradec-2-enoyl-[acp] + NADH + H+ (R04966, EC 1.3.1.9). Catalysed by enoyl-[acyl-carrier protein] reductase I: DEO27_000150. Alternatively: Tetradecanoyl-[acp] + NADP+ <=> trans-Tetradec-2-enoyl-[acp] + NADPH + H+ (R04967, EC 1.3.1.10). Catalysed by enoyl-[acyl-carrier protein] reductase I: DEO27_000150.
25. Tetradecanoyl-[acp] + Malonyl-[acyl-carrier protein] => 3-Oxohexadecanoyl-[acp]. Tetradecanoyl-[acp] + Malonyl-[acyl-carrier protein] <=> 3-Oxohexadecanoyl-[acp] + CO2 + Acyl-carrier protein (R04968, EC 2.3.1.179, 2.3.1.41). Catalysed by 3-oxoacyl-[acyl-carrier-protein] synthase I: DEO27_024685, DEO27_024715, DEO27_024735; 3-oxoacyl-[acyl-carrier-protein] synthase II: fabF.
26. 3-Oxohexadecanoyl-[acp] <=> (3R)-3-Hydroxypalmitoyl-[acyl-carrier protein]. (3R)-3-Hydroxypalmitoyl-[acyl-carrier protein] + NADP+ <=> 3-Oxohexadecanoyl-[acp] + NADPH + H+ (R04543, EC 1.1.1.100). Catalysed by 3-oxoacyl-[acyl-carrier protein] reductase: DEO27_022860, DEO27_022865, DEO27_011965, fabG, DEO27_024905, DEO27_016920, DEO27_017090, DEO27_021550.
27. (3R)-3-Hydroxypalmitoyl-[acyl-carrier protein] <=> trans-Hexadec-2-enoyl-[acp]. (3R)-3-Hydroxypalmitoyl-[acyl-carrier protein] <=> trans-Hexadec-2-enoyl-[acp] + H2O (R04544, EC 4.2.1.59). Catalysed by 3-hydroxyacyl-[acyl-carrier-protein] dehydratase: DEO27_024760; UDP-3-O-[3-hydroxymyristoyl] N-acetylglucosamine deacetylase / 3-hydroxyacyl-[acyl-carrier-protein] dehydratase: DEO27_025815.
28. trans-Hexadec-2-enoyl-[acp] <=> Hexadecanoyl-[acp]. Hexadecanoyl-[acp] + NAD+ <=> trans-Hexadec-2-enoyl-[acp] + NADH + H+ (R04969, EC 1.3.1.9). Catalysed by enoyl-[acyl-carrier protein] reductase I: DEO27_000150. Alternatively: Hexadecanoyl-[acp] + NADP+ <=> trans-Hexadec-2-enoyl-[acp] + NADPH + H+ (R04970, EC 1.3.1.10). Catalysed by enoyl-[acyl-carrier protein] reductase I: DEO27_000150.

## Reaction sequence 2 (genes listed for only part of it)
1. Acetyl-CoA <=> Malonyl-CoA. ATP + Acetyl-CoA + HCO3- <=> ADP + Orthophosphate + Malonyl-CoA (R00742, EC 6.4.1.2). Catalysed by acetyl-CoA carboxylase, biotin carboxylase subunit: accC (DEO27_026635); acetyl-CoA carboxylase carboxyl transferase subunit alpha: DEO27_019870; acetyl-CoA carboxylase carboxyl transferase subunit beta: DEO27_007125; acetyl-CoA carboxylase biotin carboxyl carrier protein: accB (DEO27_026640).
2. Malonyl-CoA => Malonyl-[acyl-carrier protein]. Malonyl-CoA + Acyl-carrier protein <=> CoA + Malonyl-[acyl-carrier protein] (R01626, EC 2.3.1.39). Catalysed by [acyl-carrier-protein] S-malonyltransferase: fabD (DEO27_028775).
3. From the substrate of step 1: Acetyl-CoA => Acetyl-[acyl-carrier protein]. Reaction R01624. No gene is listed for this step.
4. Acetyl-[acyl-carrier protein] + Malonyl-[acyl-carrier protein] => Acetoacetyl-[acp]. Reaction R04355 (DEO27_024685, DEO27_024715, DEO27_024735, fabF), as in step 1 of reaction sequence 1.
- Alternative to steps 3-4: Acetyl-CoA + Malonyl-[acyl-carrier protein] => Acetoacetyl-[acp]. Acetyl-CoA + Malonyl-[acyl-carrier protein] <=> Acetoacetyl-[acp] + CoA + CO2 (R10707, EC 2.3.1.180). Catalysed by 3-oxoacyl-[acyl-carrier-protein] synthase III: DEO27_026645, DEO27_015010.

## Further reactions
- Hexadecanoic acid => Palmitoyl-CoA. ATP + Hexadecanoic acid + CoA <=> AMP + Palmitoyl-CoA + Diphosphate (R01280, EC 6.2.1.3). Catalysed by long-chain-fatty-acid---CoA ligase: DEO27_003220, DEO27_006735.
- Acyl-[acyl-carrier protein] + Malonyl-[acyl-carrier protein] => 3-Oxoacyl-[acyl-carrier protein]. Acyl-[acyl-carrier protein] + Malonyl-[acyl-carrier protein] <=> 3-Oxoacyl-[acyl-carrier protein] + CO2 + Acyl-carrier protein (R02768, EC 2.3.1.179, 2.3.1.41). Catalysed by 3-oxoacyl-[acyl-carrier-protein] synthase I: DEO27_024685, DEO27_024715, DEO27_024735; 3-oxoacyl-[acyl-carrier-protein] synthase II: fabF.
- 3-Oxoacyl-[acyl-carrier protein] <=> (3R)-3-Hydroxyacyl-[acyl-carrier protein]. (3R)-3-Hydroxyacyl-[acyl-carrier protein] + NADP+ <=> 3-Oxoacyl-[acyl-carrier protein] + NADPH + H+ (R02767, EC 1.1.1.100). Catalysed by 3-oxoacyl-[acyl-carrier protein] reductase: DEO27_022860, DEO27_022865, DEO27_011965, fabG, DEO27_024905, DEO27_016920, DEO27_017090, DEO27_021550.
- (3R)-3-Hydroxyacyl-[acyl-carrier protein] <=> trans-2,3-Dehydroacyl-[acyl-carrier protein]. (3R)-3-Hydroxyacyl-[acyl-carrier protein] <=> trans-2,3-Dehydroacyl-[acyl-carrier protein] + H2O (R10208, EC 4.2.1.59). Catalysed by 3-hydroxyacyl-[acyl-carrier-protein] dehydratase: DEO27_024760; UDP-3-O-[3-hydroxymyristoyl] N-acetylglucosamine deacetylase / 3-hydroxyacyl-[acyl-carrier-protein] dehydratase: DEO27_025815.
- trans-2,3-Dehydroacyl-[acyl-carrier protein] <=> Acyl-[acyl-carrier protein]. Acyl-[acyl-carrier protein] + NAD+ <=> trans-2,3-Dehydroacyl-[acyl-carrier protein] + NADH + H+ (R01403, EC 1.3.1.9). Catalysed by enoyl-[acyl-carrier protein] reductase I: DEO27_000150.
- trans-2,3-Dehydroacyl-[acyl-carrier protein] <=> Acyl-[acyl-carrier protein]. Acyl-[acyl-carrier protein] + NADP+ <=> trans-2,3-Dehydroacyl-[acyl-carrier protein] + NADPH + H+ (R01404, EC 1.3.1.10). Catalysed by enoyl-[acyl-carrier protein] reductase I: DEO27_000150.
- Hexadecanoyl-[acp] + Malonyl-[acyl-carrier protein] => 3-Oxostearoyl-[acp]. Hexadecanoyl-[acp] + Malonyl-[acyl-carrier protein] <=> 3-Oxostearoyl-[acp] + Acyl-carrier protein + CO2 (R07762, EC 2.3.1.179, 2.3.1.41). Catalysed by 3-oxoacyl-[acyl-carrier-protein] synthase I: DEO27_024685, DEO27_024715, DEO27_024735; 3-oxoacyl-[acyl-carrier-protein] synthase II: fabF.
- 3-Oxostearoyl-[acp] <=> (3R)-3-Hydroxyoctadecanoyl-[acyl-carrier protein]. 3-Oxostearoyl-[acp] + NADPH + H+ <=> (3R)-3-Hydroxyoctadecanoyl-[acyl-carrier protein] + NADP+ (R07763, EC 1.1.1.100). Catalysed by 3-oxoacyl-[acyl-carrier protein] reductase: DEO27_022860, DEO27_022865, DEO27_011965, fabG, DEO27_024905, DEO27_016920, DEO27_017090, DEO27_021550.
- (3R)-3-Hydroxyoctadecanoyl-[acyl-carrier protein] <=> (2E)-Octadecenoyl-[acp]. (3R)-3-Hydroxyoctadecanoyl-[acyl-carrier protein] <=> (2E)-Octadecenoyl-[acp] + H2O (R07764, EC 2.3.1.-, 4.2.1.-). Catalysed by 3-hydroxyacyl-[acyl-carrier-protein] dehydratase: DEO27_024760.
- (2E)-Octadecenoyl-[acp] <=> Octadecanoyl-[acyl-carrier protein]. (2E)-Octadecenoyl-[acp] + NADH + H+ <=> Octadecanoyl-[acyl-carrier protein] + NAD+ (R07765, EC 1.3.1.9). Catalysed by enoyl-[acyl-carrier protein] reductase I: DEO27_000150.
- Octadecanoyl-[acyl-carrier protein] => Oleoyl-[acyl-carrier protein]. Octadecanoyl-[acyl-carrier protein] + 2 Reduced ferredoxin + Oxygen + 2 H+ <=> Oleoyl-[acyl-carrier protein] + 2 Oxidized ferredoxin + 2 H2O (R03370, EC 1.14.19.2). Catalysed by acyl-[acyl-carrier protein] desaturase: DEO27_019810.
- Hexadecanoyl-[acp] => Hexadecenoyl-[acyl-carrier protein]. Hexadecanoyl-[acp] + 2 Reduced ferredoxin + Oxygen + 2 H+ <=> Hexadecenoyl-[acyl-carrier protein] + 2 Oxidized ferredoxin + 2 H2O (R08161, EC 1.14.19.2). Catalysed by acyl-[acyl-carrier protein] desaturase: DEO27_019810.
- Long-chain fatty acid => Long-chain acyl-CoA. ATP + Long-chain fatty acid + CoA <=> AMP + Diphosphate + Long-chain acyl-CoA (R00390, EC 6.2.1.3). Catalysed by long-chain-fatty-acid---CoA ligase: DEO27_003220, DEO27_006735.

## Compounds on the reference map, across all species
Acetyl-CoA; Malonyl-CoA; Palmitoyl-CoA; Acyl-[acyl-carrier protein]; Acyl-carrier protein; Hexadecanoic acid; Malonate; Long-chain fatty acid; 3-Oxoacyl-[acyl-carrier protein]; trans-2,3-Dehydroacyl-[acyl-carrier protein]; (9Z)-Octadecenoic acid; Oleoyl-[acyl-carrier protein]; Malonyl-[acyl-carrier protein]; (3R)-3-Hydroxyacyl-[acyl-carrier protein]; Octadecanoic acid; Decanoic acid; Dodecanoic acid; Long-chain acyl-CoA; Acetyl-[acyl-carrier protein]; Octadecanoyl-[acyl-carrier protein]; cis-Dec-3-enoyl-[acp]; But-2-enoyl-[acyl-carrier protein]; (3R)-3-Hydroxybutanoyl-[acyl-carrier protein]; (3R)-3-Hydroxydecanoyl-[acyl-carrier protein]; (3R)-3-Hydroxyoctanoyl-[acyl-carrier protein]; (3R)-3-Hydroxypalmitoyl-[acyl-carrier protein]; (3R)-3-Hydroxytetradecanoyl-[acyl-carrier protein]; Dodecanoyl-[acyl-carrier protein]; Acetoacetyl-[acp]; Butyryl-[acp]; 3-Oxohexanoyl-[acp]; (3R)-3-Hydroxyhexanoyl-[acyl-carrier protein]; trans-Hex-2-enoyl-[acp]; Hexanoyl-[acp]; 3-Oxooctanoyl-[acp]; trans-Oct-2-enoyl-[acp]; Octanoyl-[acp]; 3-Oxodecanoyl-[acp]; trans-Dec-2-enoyl-[acp]; Decanoyl-[acp]; 3-Oxododecanoyl-[acp]; (3R)-3-Hydroxydodecanoyl-[acyl-carrier protein]; trans-Dodec-2-enoyl-[acp]; 3-Oxotetradecanoyl-[acp]; trans-Tetradec-2-enoyl-[acp]; Tetradecanoyl-[acp]; 3-Oxohexadecanoyl-[acp]; trans-Hexadec-2-enoyl-[acp]; Hexadecanoyl-[acp]; Octanoic acid; Tetradecanoic acid; (9Z)-Hexadecenoic acid; 3-Oxostearoyl-[acp]; (3R)-3-Hydroxyoctadecanoyl-[acyl-carrier protein]; (2E)-Octadecenoyl-[acp]; Hexadecenoyl-[acyl-carrier protein]; Long-chain acyl-[acyl-carrier protein]; n-7 Unsaturated acyl-[acyl-carrier protein]

Name of this pathway: Fatty acid biosynthesis - Mucilaginibacter rubeus
KEGG pathway mrub00061
Class: Metabolism > Lipid metabolism

## Modules complete in this genome
- beta-Oxidation, acyl-CoA synthesis (M00086)
- Fatty acid biosynthesis, initiation (M00082)
- Fatty acid biosynthesis, elongation (M00083)

## Related pathways
- Citrate cycle (TCA cycle); Fatty acid degradation; beta-Alanine metabolism; Glycerolipid metabolism; Glycerophospholipid metabolism; Pyruvate metabolism; Lipoic acid metabolism
